# Pyruvate metabolism - Thalassovivens spotae
KEGG pathway tspo00620
Organism: Thalassovivens spotae (Prokaryotes > Bacteria > Alphaproteobacteria > Thalassovivens)
Projected from a reference pathway through KEGG orthologs, so not all of it need apply to this organism.
Only part of this genome's gene assignments is listed here.
Class: Metabolism > Carbohydrate metabolism

[Reactions]
* Enzyme N6-(dihydrolipoyl)lysine <=> Enzyme N6-(lipoyl)lysine. Enzyme N6-(dihydrolipoyl)lysine + NAD+ <=> Enzyme N6-(lipoyl)lysine + NADH + H+ (R07618, EC 1.8.1.4). Catalysed by dihydrolipoyl dehydrogenase: lpdA (UM181_10430), lpdA (UM181_12865).
* Phosphoenolpyruvate => Pyruvate. ATP + Pyruvate <=> ADP + Phosphoenolpyruvate (R00200, EC 2.7.1.40). Catalysed by pyruvate kinase: pyk (UM181_07795).
* Acetate <=> Acetyl adenylate. ATP + Acetate <=> Diphosphate + Acetyl adenylate (R00316, EC 6.2.1.1). Catalysed by acetyl-CoA synthetase: acs (UM181_13685).
* Acetyl adenylate <=> Acetyl-CoA. Acetyl adenylate + CoA <=> AMP + Acetyl-CoA (R00236, EC 6.2.1.1). Catalysed by acetyl-CoA synthetase: acs.
* Acetyl-CoA => Malonyl-CoA. ATP + Acetyl-CoA + HCO3- <=> ADP + Orthophosphate + Malonyl-CoA (R00742, EC 6.4.1.2). Catalysed by acetyl-CoA carboxylase, biotin carboxylase subunit: accC (UM181_13670); acetyl-CoA carboxylase carboxyl transferase subunit beta: accD (UM181_03190).
* Phosphoenolpyruvate => Pyruvate. Nucleoside triphosphate + Pyruvate <=> NDP + Phosphoenolpyruvate (R02320, EC 2.7.1.40). Catalysed by pyruvate kinase: pyk.
* (S)-Malate <=> Fumarate. (S)-Malate <=> Fumarate + H2O (R01082, EC 4.2.1.2). Catalysed by fumarate hydratase, class II: fumC (UM181_13220).
